L-isoleucine biosynthesis in Nitrincola tibetensis

Class: Amino-acid biosynthesis. Proteins placed by automatic annotation (unreviewed entries).

Sub-pathway: 2-oxobutanoate from L-threonine
Step 1 of 1: threonine ammonia-lyase (EC 4.3.1.19). Genes: ilvA (DN062_15935, A0A364NIJ8)
  L-threonine = 2-oxobutanoate + NH4(+) [RHEA:22108]

Sub-pathway: L-isoleucine from 2-oxobutanoate
Step 1 of 4: acetolactate synthase (EC 2.2.1.6). Genes: DN062_13535 (A0A364NK74), DN062_13540 (A0A364NKN8)
  2 pyruvate + H(+) = (2S)-2-acetolactate + CO2 [RHEA:25249]
Step 2 of 4: ketol-acid reductoisomerase (NADP(+)) (EC 1.1.1.86); ketol-acid reductoisomerase [NAD(P)(+)] (EC 1.1.1.383). Genes: ilvC (DN062_13555, A0A364NJY5)
  (2R)-2,3-dihydroxy-3-methylbutanoate + NADP(+) = (2S)-2-acetolactate + NADPH + H(+) [RHEA:22068]
  (2R,3R)-2,3-dihydroxy-3-methylpentanoate + NADP(+) = (S)-2-ethyl-2-hydroxy-3-oxobutanoate + NADPH + H(+) [RHEA:13493]
Step 3 of 4: dihydroxy-acid dehydratase (EC 4.2.1.9). Genes: ilvD (DN062_04545, A0A364NP24)
  (2R)-2,3-dihydroxy-3-methylbutanoate = 3-methyl-2-oxobutanoate + H2O [RHEA:24809]
  (2R,3R)-2,3-dihydroxy-3-methylpentanoate = (S)-3-methyl-2-oxopentanoate + H2O [RHEA:27694]
Step 4 of 4: branched-chain-amino-acid transaminase (EC 2.6.1.42). Genes: DN062_04590 (A0A364NNS9)
  L-isoleucine + 2-oxoglutarate = (S)-3-methyl-2-oxopentanoate + L-glutamate [RHEA:24801]
  L-leucine + 2-oxoglutarate = 4-methyl-2-oxopentanoate + L-glutamate [RHEA:18321]
  L-valine + 2-oxoglutarate = 3-methyl-2-oxobutanoate + L-glutamate [RHEA:24813]
